RNA processing > RNA modification > tRNA methylation > tRNA cytidine-methyltransferase (TRM4)
Chara braunii, MapMan bin assignment (PLAZA 5.0)

Identifier: 16.5.7.9
Parent bin: RNA processing > RNA modification > tRNA methylation

Genes assigned to this bin (1):
- CBR_g12754
